A KEGG organism pathway
Organism: Pedobacter ginsengisoli (Prokaryotes > Bacteria > Bacteroidota > Pedobacter)
Projected from a reference pathway through KEGG orthologs, so not all of it need apply to this organism.
Only part of this genome's gene assignments is listed here.

Reactions
* Succinate + Quinone => Fumarate + Hydroquinone. Quinone + Succinate <=> Hydroquinone + Fumarate (R02164, EC 1.3.5.1). Catalysed by succinate dehydrogenase flavoprotein subunit: sdhA (CPT03_19835); succinate dehydrogenase iron-sulfur subunit: CPT03_19840.
* Ubiquinone + NADH + H+ => Ubiquinol + NAD+. Ubiquinone + NADH + H+ + 4 H+ <=> Ubiquinol + NAD+ + 4 H+ (R11945, EC 7.1.1.2). Catalysed by NADH-quinone oxidoreductase subunit A: CPT03_17445; NADH-quinone oxidoreductase subunit B: CPT03_17440; NADH-quinone oxidoreductase subunit C: CPT03_17435; NADH-quinone oxidoreductase subunit D: CPT03_17430; NADH-quinone oxidoreductase subunit E: CPT03_17425; NADH-quinone oxidoreductase subunit F: CPT03_17420; NADH-quinone oxidoreductase subunit G: CPT03_17415; NADH-quinone oxidoreductase subunit H: CPT03_17410; NADH-quinone oxidoreductase subunit I: CPT03_17405; NADH-quinone oxidoreductase subunit J: CPT03_17400; NADH-quinone oxidoreductase subunit K: CPT03_17395; NADH-quinone oxidoreductase subunit L: CPT03_17390; NADH-quinone oxidoreductase subunit M: CPT03_17385; NADH-quinone oxidoreductase subunit N: CPT03_17380.

Other genes on the map
* CPT03_03570: cytochrome oxidase subunit I [K00404; EC 7.1.1.9]
* CPT03_03575: cytochrome c oxidase cbb3-type subunit II [K00405]
* CPT03_06425: cytochrome c oxidase cbb3-type subunit III [K00406]
* CPT03_01280: cytochrome ubiquinol oxidase subunit I [K00425; EC 7.1.1.7]
* CPT03_01285: cytochrome D ubiquinol oxidase subunit II [K00426; EC 7.1.1.7]
* ppk1 (CPT03_05495): polyphosphate kinase 1 [K00937; EC 2.7.4.1]
* ppk1 (CPT03_10200): polyphosphate kinase 1 [K00937; EC 2.7.4.1]
* CPT03_17370: inorganic pyrophosphatase [K01507; EC 3.6.1.1]
* atpB (CPT03_20470): F-type H+-transporting ATPase subunit a [K02108]
* atpF (CPT03_20480): F-type H+-transporting ATPase subunit b [K02109]
* atpE (CPT03_20475): F-type H+-transporting ATPase subunit c [K02110]
* CPT03_20490: F0F1 ATP synthase subunit alpha [K02111; EC 7.1.2.2, 7.2.2.1]
* CPT03_13900: F0F1 ATP synthase subunit beta [K02112; EC 7.1.2.2, 7.2.2.1]
* atpH (CPT03_20485): F-type H+-transporting ATPase subunit delta [K02113]
* atpC (CPT03_13905): F-type H+-transporting ATPase subunit epsilon [K02114]
* atpG (CPT03_20495): F-type H+-transporting ATPase subunit gamma [K02115]
* cyoE (CPT03_20235): protoheme IX farnesyltransferase [K02257; EC 2.5.1.141]
* CPT03_20225: cytochrome c oxidase subunit I [K02274; EC 7.1.1.9]
* CPT03_20220: hypothetical protein [K02275; EC 7.1.1.9]
* CPT03_20240: heme-copper oxidase subunit III [K02276; EC 7.1.1.9]
* CPT03_20245: cytochrome oxidase subunit III [K02276; EC 7.1.1.9]
* CPT03_20250: caa(3)-type oxidase [K02277; EC 7.1.1.9]
* CPT03_01470: FAD-dependent oxidoreductase [K03885; EC 1.6.5.9]
* CPT03_10600: cytochrome c [K08738]
* CPT03_13195: cytochrome c [K08738]
* CPT03_15300: cytochrome c [K08738]
* CPT03_19155: cytochrome c [K08738]
* CPT03_22025: cytochrome c [K08738]
* CPT03_06430: cytochrome C oxidase Cbb3 [K15862; EC 7.1.1.9]

Name of this pathway: Oxidative phosphorylation - Pedobacter ginsengisoli
KEGG pathway pgs00190
Class: Metabolism > Energy metabolism

Modules complete in this genome
* NADH:quinone oxidoreductase, prokaryotes (M00144)
* Cytochrome c oxidase, prokaryotes (M00155)
* F-type ATPase, prokaryotes and chloroplasts (M00157)
